# Glycerophospholipid metabolism - Bradyrhizobium lupini
KEGG pathway blup00564
Organism: Bradyrhizobium lupini (Prokaryotes > Bacteria > Alphaproteobacteria > Bradyrhizobium)
Genes are placed on KEGG's reference pathway by orthology. The organism may not use every step.
Only part of this genome's gene assignments is listed here.
Class: Metabolism > Lipid metabolism

Phosphatidylcholine (PC) biosynthesis, PE => PC (module M00091, complete in this genome):
(1) Phosphatidylethanolamine => Phosphatidyl-N-methylethanolamine. S-Adenosyl-L-methionine + Phosphatidylethanolamine <=> S-Adenosyl-L-homocysteine + Phosphatidyl-N-methylethanolamine (R02056, EC 2.1.1.17). Catalysed by phosphatidylethanolamine/phosphatidyl-N-methylethanolamine N-methyltransferase: AB3L03_17405, AB3L03_24850, AB3L03_36430.
(2) Phosphatidyl-N-methylethanolamine => Phosphatidyl-N-dimethylethanolamine. S-Adenosyl-L-methionine + Phosphatidyl-N-methylethanolamine <=> S-Adenosyl-L-homocysteine + Phosphatidyl-N-dimethylethanolamine (R03424, EC 2.1.1.71). Catalysed by phosphatidylethanolamine/phosphatidyl-N-methylethanolamine N-methyltransferase: AB3L03_17405, AB3L03_24850, AB3L03_36430.
(3) Phosphatidyl-N-dimethylethanolamine => Phosphatidylcholine. S-Adenosyl-L-methionine + Phosphatidyl-N-dimethylethanolamine <=> S-Adenosyl-L-homocysteine + Phosphatidylcholine (R01320, EC 2.1.1.71). Catalysed by phosphatidylethanolamine/phosphatidyl-N-methylethanolamine N-methyltransferase: AB3L03_17405, AB3L03_24850, AB3L03_36430.

Further reactions:
- Phosphatidylcholine => Phosphatidate. Phosphatidylcholine + H2O <=> Phosphatidate + Choline (R01310, EC 3.1.4.4). Catalysed by phospholipase D1/2: AB3L03_37475.
- 1,2-Diacyl-sn-glycerol => Phosphatidate. ATP + 1,2-Diacyl-sn-glycerol <=> ADP + Phosphatidate (R02240, EC 2.7.1.107). Catalysed by diacylglycerol kinase (ATP): AB3L03_03985.
- sn-Glycerol 3-phosphate => 1-Acyl-sn-glycerol 3-phosphate. Acyl phosphate + sn-Glycerol 3-phosphate <=> 1-Acyl-sn-glycerol 3-phosphate + Orthophosphate (R12241, EC 2.3.1.275). Catalysed by acyl phosphate:glycerol-3-phosphate acyltransferase: plsY (AB3L03_35090), plsY (AB3L03_35185).
- Phosphatidylethanolamine => Phosphatidate. Phosphatidylethanolamine + H2O <=> Ethanolamine + Phosphatidate (R02051, EC 3.1.4.4). Catalysed by phospholipase D1/2: AB3L03_37475.
- Ethanolamine <=> Acetaldehyde. Ethanolamine <=> Acetaldehyde + Ammonia (R00749, EC 4.3.1.7). Catalysed by ethanolamine ammonia-lyase small subunit: eutC (AB3L03_06710).
- CDP-diacylglycerol => Phosphatidylglycerophosphate. CDP-diacylglycerol + sn-Glycerol 3-phosphate <=> CMP + Phosphatidylglycerophosphate (R01801, EC 2.7.8.5). Catalysed by CDP-diacylglycerol---glycerol-3-phosphate 3-phosphatidyltransferase: pgsA (AB3L03_22675).
- CDP-diacylglycerol + Phosphatidylglycerol => Cardiolipin. Phosphatidylglycerol + CDP-diacylglycerol <=> Cardiolipin + CMP (R02030, EC 2.7.8.41). Catalysed by cardiolipin synthase (CMP-forming): AB3L03_02340.
- CDP-diacylglycerol => Phosphatidylcholine. CDP-diacylglycerol + Choline <=> CMP + Phosphatidylcholine (R05794, EC 2.7.8.24). Catalysed by phosphatidylcholine synthase: pcsA (AB3L03_37220).

Modules complete in this genome:
- Phosphatidylcholine (PC) biosynthesis, PE => PC (M00091)
